Lipopolysaccharide biosynthesis - Candidatus Velamenicoccus archaeovorus
KEGG pathway vai00540
Organism: Candidatus Velamenicoccus archaeovorus (Prokaryotes > Bacteria > Omnitrophota > Velamenicoccus)
Genes are placed on KEGG's reference pathway by orthology. The organism may not use every step.
Only part of this genome's gene assignments is listed here.
Class: Metabolism > Glycan biosynthesis and metabolism

Lipopolysaccharide (LPS) is the major component of the outer membrane of Gram-negative bacteria consisting of three domains: a hydrophobic anchor called lipid A, a non-repeating core oligosaccharide (OS) and a repetitive glycan polymer called O-antigen or O-polysaccharide (O-PS). The enzymes for the biosynthesis of lipid A are well conserved among Gram-negative bacterial species. The core OS connecting lipid A with O-antigen is divided into inner and outer parts. Five core types, K-12 and R1-R4, are identified in Escherichia coli, with the common inner part composed of Kdo (ketodeoxyoctulosonic acid) and Hep (heptose) residues and the outer part made of various sugar residues. O-antigen is the most variable part used for serotyping of pathogenic Escherichia coli, where about 170 types are known. All three domains are involved in toxicity, pathogenicity, antimicrobial resistance and other activities.

KDO2-lipid A biosynthesis, Raetz pathway, LpxL-LpxM type (module M00060, partly present)
(1) UDP-N-acetyl-alpha-D-glucosamine => UDP-3-O-(3-hydroxytetradecanoyl)-N-acetylglucosamine. (3R)-3-Hydroxytetradecanoyl-[acyl-carrier protein] + UDP-N-acetyl-alpha-D-glucosamine <=> Acyl-carrier protein + UDP-3-O-(3-hydroxytetradecanoyl)-N-acetylglucosamine (R04567, EC 2.3.1.129). Catalysed by UDP-N-acetylglucosamine acyltransferase: BU251_00685.
(2) UDP-3-O-(3-hydroxytetradecanoyl)-N-acetylglucosamine => UDP-3-O-(3-hydroxytetradecanoyl)-D-glucosamine. UDP-3-O-(3-hydroxytetradecanoyl)-N-acetylglucosamine + H2O <=> UDP-3-O-(3-hydroxytetradecanoyl)-D-glucosamine + Acetate (R04587, EC 3.5.1.108). Catalysed by UDP-3-O-[3-hydroxymyristoyl] N-acetylglucosamine deacetylase / 3-hydroxyacyl-[acyl-carrier-protein] dehydratase: BU251_00680.
(3) UDP-3-O-(3-hydroxytetradecanoyl)-D-glucosamine => UDP-2,3-bis(3-hydroxytetradecanoyl)glucosamine. UDP-3-O-(3-hydroxytetradecanoyl)-D-glucosamine + (3R)-3-Hydroxytetradecanoyl-[acyl-carrier protein] <=> UDP-2,3-bis(3-hydroxytetradecanoyl)glucosamine + Acyl-carrier protein (R04550, EC 2.3.1.191). Catalysed by UDP-3-O-[3-hydroxymyristoyl] glucosamine N-acyltransferase: BU251_00675.
(4) UDP-2,3-bis(3-hydroxytetradecanoyl)glucosamine => Lipid X. UDP-2,3-bis(3-hydroxytetradecanoyl)glucosamine + H2O <=> UMP + Lipid X (R04549, EC 3.6.1.54). Catalysed by UDP-2,3-diacylglucosamine hydrolase: BU251_00690.
(5) UDP-2,3-bis(3-hydroxytetradecanoyl)glucosamine + Lipid X => Lipid A disaccharide. UDP-2,3-bis(3-hydroxytetradecanoyl)glucosamine + Lipid X <=> UDP + Lipid A disaccharide (R04606, EC 2.4.1.182). Catalysed by lipid-A-disaccharide synthase: BU251_00815.
(6) Lipid A disaccharide => 2,3,2'3'-Tetrakis(3-hydroxytetradecanoyl)-D-glucosaminyl-1,6-beta-D-glucosamine 1,4'-bisphosphate. ATP + Lipid A disaccharide <=> ADP + 2,3,2'3'-Tetrakis(3-hydroxytetradecanoyl)-D-glucosaminyl-1,6-beta-D-glucosamine 1,4'-bisphosphate (R04657, EC 2.7.1.130). Catalysed by tetraacyldisaccharide 4'-kinase: BU251_00990.
(7) 2,3,2'3'-Tetrakis(3-hydroxytetradecanoyl)-D-glucosaminyl-1,6-beta-D-glucosamine 1,4'-bisphosphate => 3-Deoxy-D-manno-octulosonyl-lipid IV(A). 2,3,2'3'-Tetrakis(3-hydroxytetradecanoyl)-D-glucosaminyl-1,6-beta-D-glucosamine 1,4'-bisphosphate + CMP-3-deoxy-D-manno-octulosonate <=> 3-Deoxy-D-manno-octulosonyl-lipid IV(A) + CMP (R04658, EC 2.4.99.12). Catalysed by 3-deoxy-D-manno-octulosonic-acid transferase: BU251_00985.
(8) 3-Deoxy-D-manno-octulosonyl-lipid IV(A) => KDO2-lipid IVA. 3-Deoxy-D-manno-octulosonyl-lipid IV(A) + CMP-3-deoxy-D-manno-octulosonate <=> KDO2-lipid IVA + CMP (R05074, EC 2.4.99.13). Catalysed by 3-deoxy-D-manno-octulosonic-acid transferase: BU251_00985.
(9) KDO2-lipid IVA => Lauroyl-KDO2-lipid IV(A). Dodecanoyl-[acyl-carrier protein] + KDO2-lipid IVA <=> Lauroyl-KDO2-lipid IV(A) + Acyl-carrier protein (R05146, EC 2.3.1.241). Catalysed by Kdo2-lipid IVA lauroyltransferase/acyltransferase: BU251_07085, BU251_08600.
(10) Lauroyl-KDO2-lipid IV(A) => KDO2-lipid A. Reaction R05075.

Further reactions
- Octadecanoyl-[acyl-carrier protein] + H. pylori KDO2-lipid IVA <=> Stearoyl-KDO2-lipid IVA + Acyl-carrier protein (R12193, EC 2.3.1.-). Catalysed by Kdo2-lipid IVA lauroyltransferase/acyltransferase: BU251_07085, BU251_08600.
- 3-Deoxy-D-manno-octulosonyl-lipid IV(A) + CMP-3-deoxy-D-manno-octulosonate <=> Di[3-deoxy-D-manno-octulosonyl]-lipid IV(A) + CMP (R06285, EC 2.4.99.13). Catalysed by 3-deoxy-D-manno-octulosonic-acid transferase: BU251_00985.

Other genes on the map
- BU251_01015: lipopolysaccharide heptosyltransferase II [K02843; EC 2.4.99.24]
